# Vesicle trafficking > post-Golgi trafficking > target membrane fusion > membrane fusion complexes > Qb-type SNARE components > Sec20-group component

Organism: Quercus lobata
Source: MapMan bin assignment (PLAZA 5.0)

Genes assigned to this bin (2):
- LOC115954639 (uncharacterized LOC115954639)
- LOC115993536 (uncharacterized LOC115993536)

Identifier: 22.3.5.1.2.5
Parent bin: Vesicle trafficking > post-Golgi trafficking > target membrane fusion > membrane fusion complexes > Qb-type SNARE components
